Nitrate reduction (assimilation) in Fictibacillus enclensis

Class: Nitrogen metabolism. Proteins placed by automatic annotation (unreviewed entries).

Other members. Genes: AS030_15010 (A0A0V8JA91)
